# Cell wall organisation > hemicellulose > xyloglucan > modification and degradation > xyloglucan O-acetyltransferase (AXY4)

Organism: Cardamine hirsuta
Source: MapMan bin assignment (PLAZA 5.0)

Genes assigned to this bin (1):
- CARHR063350

Identifier: 21.2.1.2.2
Parent bin: Cell wall organisation > hemicellulose > xyloglucan > modification and degradation
